Naphthalene degradation - Acidovorax facilis
KEGG pathway afac00626
Organism: Acidovorax facilis (Prokaryotes > Bacteria > Betaproteobacteria > Acidovorax)
Genes are placed on KEGG's reference pathway by orthology. The organism may not use every step.
Only part of this genome's gene assignments is listed here.
Class: Metabolism > Xenobiotics biodegradation and metabolism

[Salicylate degradation, salicylate => gentisate (module M00638, complete in this genome)]
(1) Salicylate => 2,5-Dihydroxybenzoate. Salicylate + NADH + Oxygen + H+ <=> 2,5-Dihydroxybenzoate + NAD+ + H2O (R07709, EC 1.14.13.172). Catalysed by naphthalene 1,2-dioxygenase ferredoxin component: ACN9MJ_17485. Alternatively: Salicylate + NADPH + Oxygen + H+ <=> 2,5-Dihydroxybenzoate + NADP+ + H2O (R07710, EC 1.14.13.172). Catalysed by naphthalene 1,2-dioxygenase ferredoxin component: ACN9MJ_17485.

[Further reactions]
Naphthalene => cis-1,2-Dihydronaphthalene-1,2-diol. Naphthalene + Oxygen + NADH + H+ <=> cis-1,2-Dihydronaphthalene-1,2-diol + NAD+ (R02968, EC 1.14.12.12). Catalysed by naphthalene 1,2-dioxygenase ferredoxin component: ACN9MJ_17485.
1-Methylnaphthalene => cis-1,2-Dihydroxy-1,2-dihydro-8-methylnaphthalene. 1-Methylnaphthalene + Oxygen + NADH + H+ <=> cis-1,2-Dihydroxy-1,2-dihydro-8-methylnaphthalene + NAD+ (R06909, EC 1.14.12.12). Catalysed by naphthalene 1,2-dioxygenase ferredoxin component: ACN9MJ_17485.
(2-Naphthyl)methanol => cis-1,2-Dihydroxy-1,2-dihydro-7-hydroxymethylnaphthalene. (2-Naphthyl)methanol + Oxygen + NADH + H+ <=> cis-1,2-Dihydroxy-1,2-dihydro-7-hydroxymethylnaphthalene + NAD+ (R06930, EC 1.14.12.12). Catalysed by naphthalene 1,2-dioxygenase ferredoxin component: ACN9MJ_17485.
2-Methylnaphthalene => cis-1,2-Dihydroxy-1,2-dihydro-7-methylnaphthalene. 2-Methylnaphthalene + Oxygen + NADH + H+ <=> cis-1,2-Dihydroxy-1,2-dihydro-7-methylnaphthalene + NAD+ (R06937, EC 1.14.12.12). Catalysed by naphthalene 1,2-dioxygenase ferredoxin component: ACN9MJ_17485.

[Modules complete in this genome]
Salicylate degradation, salicylate => gentisate (M00638)
